Organism: Selaginella moellendorffii
Source: MapMan bin assignment (PLAZA 5.0)

Genes assigned to this bin (1):
- SMO116G0144

MapMan bin: Cell cycle organisation > DNA replication > endoreduplication > somatic DNA topoisomerase VI complex > subunit TOP6B
Identifier: 13.2.6.1.2
Parent bin: Cell cycle organisation > DNA replication > endoreduplication > somatic DNA topoisomerase VI complex
